Cofactor and Prosthetic Group Biosynthesis in Thermotoga neapolitana DSM 4359
Subsystem of EMBL GEMs Thermotoga neapolitana DSM 4359, a genome-scale metabolic model of Thermotoga neapolitana DSM 4359. It holds 63 reactions and 48 genes.
The model file names no subsystems; reactions are grouped by the subsystem or pathway that their identifiers have in BiGG, VMH, KEGG or MetaCyc, so a group may be only a fragment of its pathway.

- 5-Amino-6-(5'-phosphoribosylamino)uracil + H+ + NADPH → 5-Amino-6-(5'-phosphoribitylamino)uracil + NADP+ in the cytosol. 5-amino-6-(5-phosphoribosylamino)uracil reductase (EC 1.1.1.193), encoded by WP_015919253.1.
- 5-Amino-6-(5'-phosphoribitylamino)uracil + H2O → 4-(1-D-Ribitylamino)-5-aminouracil + Phosphate in the cytosol. Pyrimidine phosphatase (EC 3.1.3.-), no gene assigned.
- 4-(1-D-Ribitylamino)-5-aminouracil + 3,4-dihydroxy-2-butanone 4-phosphate → 6,7-Dimethyl-8-(1-D-ribityl)lumazine + 2 H2O + Phosphate in the cytosol. Riboflavin synthase (EC 2.5.1.78), encoded by WP_015919250.1 and WP_015919252.1.
- 2 6,7-Dimethyl-8-(1-D-ribityl)lumazine → 4-(1-D-Ribitylamino)-5-aminouracil + Riboflavin in the cytosol. Riboflavin synthase (EC 2.5.1.9), encoded by WP_015919250.1 and WP_015919252.1.
- ATP + Riboflavin → ADP + FMN + H+ in the cytosol. Riboflavin kinase (EC 2.7.1.26), no gene assigned.
- ATP + FMN + H+ → FAD + Diphosphate in the cytosol. FMN adenylyltransferase (EC 2.7.7.2), encoded by WP_015920132.1.
- L-Aspartate + H+ → Beta-Alanine + CO2 in the cytosol. Aspartate 1-decarboxylase (EC 4.1.1.15), encoded by WP_004080623.1.
- Beta-Alanine + ATP + (R)-Pantoate → AMP + H+ + (R)-Pantothenate + Diphosphate in the cytosol. Pantothenate synthase (EC 6.3.2.1), encoded by WP_038067963.1.
- ATP + (R)-Pantothenate → D-4'-Phosphopantothenate + ADP + H+ in the cytosol. Pantothenate kinase (EC 2.7.1.33), encoded by WP_038068003.1.
- D-4'-Phosphopantothenate + CTP + L-Cysteine → N-((R)-4-Phosphopantothenoyl)-L-cysteine + CMP + H+ + Diphosphate in the cytosol. Phosphopantothenate-cysteine ligase (EC 6.3.2.5), encoded by WP_015919367.1.
- N-((R)-4-Phosphopantothenoyl)-L-cysteine + H+ → CO2 + Pantetheine 4'-phosphate in the cytosol. Phosphopantothenoylcysteine decarboxylase (EC 4.1.1.36), encoded by WP_015919367.1.
- ATP + H+ + Pantetheine 4'-phosphate → Dephospho-CoA + Diphosphate in the cytosol. Pantetheine-phosphate adenylyltransferase (EC 2.7.7.3), encoded by WP_015920255.1.
- ATP + Dephospho-CoA → ADP + CoA + H+ in the cytosol. Dephospho-CoA kinase (EC 2.7.1.24), encoded by WP_015919695.1.
- L-Aspartate + Ubiquinone-8 → H+ + Iminoaspartate + Ubiquinol-8 in the cytosol. L-aspartate oxidase, no gene assigned.
- Dihydroxyacetone phosphate + Iminoaspartate → 2 H2O + Phosphate + Quinolinate in the cytosol. Quinolinate synthase (EC 2.5.1.72), encoded by WP_015919239.1.
- 2 H+ + 5-Phospho-alpha-D-ribose 1-diphosphate + Quinolinate → CO2 + Nicotinate D-ribonucleotide + Diphosphate in the cytosol. Nicotinate-nucleotide diphosphorylase (carboxylating) (EC 2.4.2.19), encoded by WP_038067065.1.
- Dethiobiotin + 2 Sulfur ⇌ Biotin + Hydrogen sulfide in the cytosol. Biotin synthase (EC 2.8.1.6), encoded by WP_038067754.1.
- D-Ribulose 5-phosphate → 3,4-dihydroxy-2-butanone 4-phosphate + Formate + H+ in the cytosol. 3,4-Dihydroxy-2-butanone-4-phosphate synthase (EC 4.1.99.12), encoded by WP_038067097.1.
- ATP + Dihydropteroate + L-Glutamate → ADP + 7,8-Dihydrofolate + H+ + Phosphate in the cytosol. Dihydrofolate synthase (EC 6.3.2.17), encoded by WP_015919016.1.
- 7,8-Dihydrofolate + H+ + NADPH ⇌ NADP+ + 5,6,7,8-Tetrahydrofolate in the cytosol. Dihydrofolate reductase (EC 1.5.1.3), encoded by WP_038067191.1.
- ATP + GDP → AMP + H+ + Guanosine 3',5'-bis(diphosphate) in the cytosol. GDP diphosphokinase (EC 2.7.6.5), encoded by WP_015920267.1.
- H2O + Guanosine 3',5'-bis(diphosphate) → GDP + Diphosphate in the cytosol. Guanosine-3',5'-bis(diphosphate) 3'-diphosphatase (EC 3.1.7.2), no gene assigned.
- Oxidized glutathione + H+ + NADPH ⇌ 2 Reduced glutathione + NADP+ in the cytosol. Glutathione oxidoreductase (EC 1.8.1.7), no gene assigned.
- GTP + H2O → 2-Amino-4-hydroxy-6-(erythro-1,2,3-trihydroxypropyl)dihydropteridine triphosphate + Formate + H+ in the cytosol. GTP cyclohydrolase I (EC 3.5.4.16), encoded by WP_015919147.1.
- 2-Amino-4-hydroxy-6-(erythro-1,2,3-trihydroxypropyl)dihydropteridine triphosphate + H2O → Dihydroneopterin monophosphate + H+ + Diphosphate in the cytosol. Dihydroneopterin triphosphate pyrophosphatase (EC 3.6.1.67), encoded by WP_038066548.1.
- Dihydroneopterin monophosphate + H2O → Dihydroneopterin + Phosphate in the cytosol. Dihydroneopterin monophosphate dephosphorylase (EC 3.6.1.-), encoded by WP_038066548.1.
- ATP + GTP → AMP + Guanosine 3'-diphosphate 5'-triphosphate + H+ in the cytosol. GTP diphosphokinase (EC 2.7.6.5), encoded by WP_015920267.1.
- Guanosine 3'-diphosphate 5'-triphosphate + H2O → H+ + Phosphate + Guanosine 3',5'-bis(diphosphate) in the cytosol. Guanosine-5'-triphosphate,3'-diphosphate diphosphatase (EC 3.6.1.40), encoded by WP_015918985.1.
- 4-Amino-5-hydroxymethyl-2-methylpyrimidine + ATP → 4-Amino-2-methyl-5-phosphomethylpyrimidine + ADP + H+ in the cytosol. Hydroxymethylpyrimidine kinase (ATP) (EC 2.7.1.49), encoded by WP_041437822.1.
- 4-Amino-2-methyl-5-phosphomethylpyrimidine + ATP → 2-Methyl-4-amino-5-hydroxymethylpyrimidine diphosphate + ADP in the cytosol. Phosphomethylpyrimidine kinase (EC 2.7.4.7), encoded by WP_041437822.1.
- 2-Methyl-4-amino-5-hydroxymethylpyrimidine diphosphate + 4-Methyl-5-(2-phosphoethyl)-thiazole + H+ → Diphosphate + Thiamin monophosphate in the cytosol. Thiamine-phosphate diphosphorylase (EC 2.5.1.3), no gene assigned.
- ATP + Thiamin monophosphate → ADP + Thiamine diphosphate in the cytosol. Thiamine-phosphate kinase (EC 2.7.4.16), no gene assigned.
- 3-Methyl-2-oxobutanoate + H2O + 5,10-Methylenetetrahydrofolate → 2-Dehydropantoate + 5,6,7,8-Tetrahydrofolate in the cytosol. 3-methyl-2-oxobutanoate hydroxymethyltransferase (EC 2.1.2.11), encoded by WP_015919418.1.
- 2-Dehydropantoate + H+ + NADPH → NADP+ + (R)-Pantoate in the cytosol. 2-dehydropantoate 2-reductase (EC 1.1.1.169), encoded by WP_012645004.1.
- H2O + NAD+ → AMP + 2 H+ + NMN in the cytosol. NAD diphosphatase (EC 3.6.1.9), encoded by WP_038066811.1.
- ATP + H+ + NMN → NAD+ + Diphosphate in the cytosol. Nicotinamide-nucleotide adenylyltransferase (EC 2.7.7.18), encoded by WP_038066819.1.
- ATP + NAD+ → ADP + H+ + NADP+ in the cytosol. NAD kinase (EC 2.7.1.23), encoded by WP_015919424.1.
- ATP + Deamino-NAD+ + Ammonium → AMP + H+ + NAD+ + Diphosphate in the cytosol. NAD synthase (nh3) (EC 6.3.1.5), encoded by WP_038067766.1 or WP_038068191.1.
- H2O + Nicotinamide → Nicotinate + Ammonium in the cytosol. Nicotinamidase (EC 3.5.1.19), encoded by WP_012645084.1.
- O-Succinylbenzoyl-CoA → CoA + 1,4-Dihydroxy-2-naphthoate in the cytosol. Naphthoate synthase (EC 4.1.3.36), no gene assigned.
- 1,4-Dihydroxy-2-naphthoate + H+ + All-trans-Octaprenyl diphosphate → 2-Demethylmenaquinol 8 + CO2 + Diphosphate in the cytosol. 1,4-dihydroxy-2-naphthoate octaprenyltransferase (EC 2.5.1.74), encoded by WP_038067570.1.
- 2-Demethylmenaquinol 8 + S-Adenosyl-L-methionine → S-Adenosyl-L-homocysteine + H+ + Menaquinol 8 in the cytosol. S-adenosylmethione:2-demthylmenaquinole methyltransferase (menaquinone 8) (EC 2.1.1.163), encoded by WP_015919693.1 or WP_015920241.1.
- ATP + Pyridoxal → ADP + H+ + Pyridoxal 5'-phosphate in the cytosol. Pyridoxal kinase (EC 2.7.1.35), no gene assigned.
- L-Alanine + Pyridoxal 5'-phosphate → Pyridoxamine 5'-phosphate + Pyruvate in the cytosol. Alanine transaminase, no gene assigned.
- H2O + Pyridoxamine 5'-phosphate → Phosphate + Pyridoxamine in the cytosol. Hypothetical enyme (EC 3.1.3.74), encoded by WP_015919433.1.
- Glyceraldehyde 3-phosphate + H+ + Pyruvate → CO2 + 1-deoxy-D-xylulose 5-phosphate in the cytosol. 1-deoxy-D-xylulose 5-phosphate synthase (EC 2.2.1.7), encoded by WP_041437623.1.
- 1-deoxy-D-xylulose 5-phosphate + H+ + NADPH → 2-C-methyl-D-erythritol 4-phosphate + NADP+ in the cytosol. 1-deoxy-D-xylulose reductoisomerase (EC 1.1.1.267), encoded by WP_015920101.1.
- 2-C-methyl-D-erythritol 4-phosphate + CTP + H+ → 4-(cytidine 5'-diphospho)-2-C-methyl-D-erythritol + Diphosphate in the cytosol. 2-C-methyl-D-erythritol 4-phosphate cytidylyltransferase (EC 2.7.7.60), encoded by WP_015919689.1.
- 4-(cytidine 5'-diphospho)-2-C-methyl-D-erythritol + ATP → 2-phospho-4-(cytidine 5'-diphospho)-2-C-methyl-D-erythritol + ADP + H+ in the cytosol. 4-(cytidine 5'-diphospho)-2-C-methyl-D-erythritol kinase (EC 2.7.1.148), encoded by WP_038067668.1.
- 2-phospho-4-(cytidine 5'-diphospho)-2-C-methyl-D-erythritol → 2-C-methyl-D-erythritol 2,4-cyclodiphosphate + CMP in the cytosol. 2-C-methyl-D-erythritol 2,4-cyclodiphosphate synthase (EC 4.6.1.12), encoded by WP_038068186.1.
- 2-C-methyl-D-erythritol 2,4-cyclodiphosphate + NADH → 1-hydroxy-2-methyl-2-(E)-butenyl 4-diphosphate + H2O + NAD+ in the cytosol. 2C-methyl-D-erythritol 2,4 cyclodiphosphate dehydratase, encoded by WP_015920099.1.
- H+ + 1-hydroxy-2-methyl-2-(E)-butenyl 4-diphosphate + NADH → Dimethylallyl diphosphate + H2O + NAD+ in the cytosol. 1-hydroxy-2-methyl-2-(E)-butenyl 4-diphosphate reductase (dmpp) (EC 1.17.1.2), encoded by WP_038067475.1.
- Dimethylallyl diphosphate + Isopentenyl diphosphate → Geranyl diphosphate + Diphosphate in the cytosol. Dimethylallyltranstransferase (EC 2.5.1.1), encoded by WP_015919021.1.
- Geranyl diphosphate + Isopentenyl diphosphate → Farnesyl diphosphate + Diphosphate in the cytosol. Geranyltranstransferase (EC 2.5.1.10), encoded by WP_015919021.1.
- Farnesyl diphosphate + 5 Isopentenyl diphosphate → All-trans-Octaprenyl diphosphate + 5 Diphosphate in the cytosol. Octaprenyl pyrophosphate synthase (EC 2.5.1.90), encoded by WP_038067575.1.
- Farnesyl diphosphate + 8 Isopentenyl diphosphate → 8 Diphosphate + Undecaprenyl diphosphate in the cytosol. Undecaprenyl diphosphate synthase (EC 2.5.1, 2.5.1.31, 2.5.1.), encoded by WP_015919684.1.
- H+ + 1-hydroxy-2-methyl-2-(E)-butenyl 4-diphosphate + NADH → H2O + Isopentenyl diphosphate + NAD+ in the cytosol. 1-hydroxy-2-methyl-2-(E)-butenyl 4-diphosphate reductase (ipdp) (EC 1.17.1.2), encoded by WP_015919541.1 or WP_038067475.1.
- ATP + L-Cysteine + 1-deoxy-D-xylulose 5-phosphate + L-Tyrosine → 4-Methyl-5-(2-phosphoethyl)-thiazole + L-Alanine + AMP + CO2 + H+ + H2O + Diphosphate + 4-Hydroxy-benzyl alcohol in the cytosol. Thiazole phosphate synthesis, encoded by WP_038067757.1.
- 5'-Deoxyadenosine + H2O → 5'-deoxyribose + Adenine in the cytosol. 5'-deoxyadenosine nuclosidase, no gene assigned.
- [2Fe-2S] iron-sulfur cluster + S-Adenosyl-L-methionine + Dethiobiotin → [2Fe-1S] desulfurated iron-sulfur cluster + Biotin + 5'-Deoxyadenosine + H+ + L-Methionine in the cytosol. Biotin synthase, encoded by WP_081434650.1.
- [2Fe-1S] desulfurated iron-sulfur cluster + IscS with bound sulfur + IscU scaffold protein → 4 H+ + IscS sulfur acceptor protein + IscU with bound [2Fe-2S] cluster in the cytosol. ISC [2Fe-2S] regeneration, encoded by WP_038067258.1 and WP_038067694.1.
- L-Cysteine + IscS sulfur acceptor protein → L-Alanine + IscS with bound sulfur in the cytosol. ISC Cysteine desulfuration, encoded by WP_038067258.1.
- 4 H+ + IscU with bound [2Fe-2S] cluster → [2Fe-2S] iron-sulfur cluster + IscU scaffold protein in the cytosol. ISC [2Fe-2S] Transfer, encoded by WP_038067258.1 and WP_038067694.1.